Clusters of the STRING functional association network
Organism: Blastomyces parvus
Each line gives the genes, then the name.

GX51_07664 (Protein disulfide-isomerase); GX51_06607 (alpha-1,2-Mannosidase); GX51_04090 (Uncharacterized protein); GX51_03797 (Protein disulfide-isomerase); GX51_02113 (Protein disulfide-isomerase domain) -> Protein disulfide isomerase activity, and Thiol oxidase activity
GX51_07458 (Ubiquitin-conjugating enzyme E2-16 kDa); GX51_08028 (Ubiquitin-conjugating enzyme E2 D/E); GX51_05625 (Uncharacterized protein); GX51_06700 (E3 ubiquitin-protein ligase HUWE1); GX51_06848 (E3 ubiquitin-protein ligase); GX51_06645 (Ubiquitin-conjugating enzyme (Huntingtin interacting protein 2)); GX51_03533 (RBR-type E3 ubiquitin transferase); GX51_05017 (Polyubiquitin); GX51_03794 (STIP1 homology and U-box containing protein 1); GX51_02033 (Ubiquitin-activating enzyme E1); GX51_03261 (Peroxin-4); GX51_03228 (Ubiquitin-conjugating enzyme E2 R); GX51_01562 (Ubiquitin conjugation factor E4 B); GX51_01342 (E3 ubiquitin-protein ligase TRIP12) -> Mixed, incl. Ubiquitin conjugating enzyme activity, and Ubiquitin-ubiquitin ligase activity
GX51_07336 (Prefoldin subunit 3); GX51_06517 (T-complex protein 1 subunit gamma); GX51_05966 (Prefoldin, alpha subunit); GX51_04770 (Prefoldin subunit 1); GX51_04730 (Phosducin domain-containing protein); GX51_04365 (T-complex protein 1 subunit zeta); GX51_04353 (Prefoldin beta subunit); GX51_03709 (Uncharacterized protein); GX51_03658 (T-complex protein 1, theta subunit); GX51_03163 (Phosducin domain-containing protein); GX51_01496 (T-complex protein 1 subunit delta); GX51_03003 (T-complex protein 1 subunit beta); GX51_01388 (T-complex protein 1 subunit epsilon); GX51_02014 (T-complex protein 1 subunit alpha); GX51_01962 (Prefoldin subunit 4); GX51_01512 (T-complex protein 1 subunit eta); GX51_01495 (T-complex protein 1 subunit delta); GX51_00744 (Prefoldin subunit 2) -> Chaperonin-mediated protein folding
GX51_06517 (T-complex protein 1 subunit gamma); GX51_04365 (T-complex protein 1 subunit zeta); GX51_03658 (T-complex protein 1, theta subunit); GX51_03003 (T-complex protein 1 subunit beta); GX51_01388 (T-complex protein 1 subunit epsilon); GX51_02014 (T-complex protein 1 subunit alpha); GX51_01512 (T-complex protein 1 subunit eta) -> Chaperonin-containing T-complex
GX51_07458 (Ubiquitin-conjugating enzyme E2-16 kDa); GX51_06645 (Ubiquitin-conjugating enzyme (Huntingtin interacting protein 2)); GX51_05017 (Polyubiquitin); GX51_02033 (Ubiquitin-activating enzyme E1); GX51_03228 (Ubiquitin-conjugating enzyme E2 R) -> Ubiquitin-conjugating enzyme, active site, and Ubiquitin/SUMO-activating enzyme E1-like
GX51_05966 (Prefoldin, alpha subunit); GX51_04770 (Prefoldin subunit 1); GX51_04353 (Prefoldin beta subunit); GX51_01962 (Prefoldin subunit 4); GX51_00744 (Prefoldin subunit 2) -> Prefoldin subunit
GX51_08303 (Uncharacterized protein); GX51_07901 (Rhomboid-like protein); GX51_07813 (ATP-dependent metalloprotease); PIM1 (Lon protease homolog, mitochondrial); GX51_07094 (PHB domain-containing protein); GX51_06998 (PHB domain-containing protein); GX51_06519 (Mitochondrial chaperone BCS1); GX51_05896 (Lon protease homolog 2, peroxisomal); GX51_05569 (5-formyltetrahydrofolate cyclo-ligase); GX51_03918 (RHOMBOID-like protein); GX51_05530 (Prohibitin); GX51_05475 (Prohibitin); GX51_05065 (DUF2263 domain-containing protein); GX51_03178 (AFG3 family protein); GX51_03121 (Uncharacterized protein); GX51_02982 (ATP-dependent Clp protease proteolytic subunit); GX51_02614 (ATP-dependent Clp protease, ATP-binding subunit ClpX); GX51_00094 (DUF2263 domain-containing protein) -> Mixed, incl. ATP-dependent peptidase activity, and Prohibitin homologues
GX51_08303 (Uncharacterized protein); GX51_07901 (Rhomboid-like protein); GX51_07813 (ATP-dependent metalloprotease); PIM1 (Lon protease homolog, mitochondrial); GX51_07094 (PHB domain-containing protein); GX51_06998 (PHB domain-containing protein); GX51_06519 (Mitochondrial chaperone BCS1); GX51_05896 (Lon protease homolog 2, peroxisomal); GX51_05530 (Prohibitin); GX51_05475 (Prohibitin); GX51_03178 (AFG3 family protein); GX51_02982 (ATP-dependent Clp protease proteolytic subunit); GX51_02614 (ATP-dependent Clp protease, ATP-binding subunit ClpX) -> Mitochondrial calcium ion transport, and ATP-dependent peptidase activity
GX51_07901 (Rhomboid-like protein); GX51_07813 (ATP-dependent metalloprotease); GX51_07094 (PHB domain-containing protein); GX51_05530 (Prohibitin); GX51_05475 (Prohibitin); GX51_03178 (AFG3 family protein) -> Mitochondrial calcium ion transport
GX51_08303 (Uncharacterized protein); PIM1 (Lon protease homolog, mitochondrial); GX51_05896 (Lon protease homolog 2, peroxisomal); GX51_02982 (ATP-dependent Clp protease proteolytic subunit); GX51_02614 (ATP-dependent Clp protease, ATP-binding subunit ClpX) -> Lon protease, and BCS1, N-terminal
GX51_07769 (Spliceosomal protein DIB1); GX51_07472 (Small nuclear ribonucleoprotein E); GX51_08163 (Splicing factor 3A subunit 3); GX51_08084 (U6 snRNA-associated Sm-like protein LSm2); GX51_06609 (Prp8 binding protein); GX51_07937 (U4/U6 small nuclear ribonucleoprotein PRP3); GX51_07932 (Pre-mRNA-processing ATP-dependent RNA helicase PRP5); GX51_07527 (Pre-mRNA-splicing helicase BRR2); GX51_07370 (U6 snRNA-associated Sm-like protein LSm7); GX51_05713 (Splicing factor 3B subunit 2); GX51_06963 (Uncharacterized protein); GX51_06849 (RED_N domain-containing protein); GX51_06742 (Splicing factor 3B subunit 4); GX51_05024 (U4/U6.U5 tri-snRNP-associated protein 1); GX51_06390 (Uncharacterized protein); GX51_06262 (F-box domain-containing protein); LSM4 (U6 snRNA-associated Sm-like protein LSm4); GX51_05874 (Uncharacterized protein); GX51_05829 (U4/U6 small nuclear ribonucleoprotein PRP4); GX51_04115 (Small nuclear ribonucleoprotein G); LSM5 (U6 snRNA-associated Sm-like protein LSm5); GX51_03969 (U1 small nuclear ribonucleoprotein 70kDa); GX51_05576 (Pre-mRNA-processing factor 6); GX51_05590 (Pre-mRNA branch site protein p14); GX51_05454 (Small nuclear ribonucleoprotein D1); GX51_05323 (U6 snRNA-associated Sm-like protein LSm6); GX51_05075 (Splicing factor 3A subunit 2); GX51_05077 (U1-type domain-containing protein); GX51_04648 (PHD finger-like domain-containing protein 5A); GX51_04606 (U4/U6 small nuclear ribonucleoprotein PRP31); GX51_03406 (Small nuclear ribonucleoprotein Sm D2); GX51_03398 (Microfibrillar-associated protein 1); LSM3 (U6 snRNA-associated Sm-like protein LSm3); GX51_03374 (Pre-mRNA-splicing factor rse1); GX51_01703 (U4/U6.U5 tri-snRNP-associated protein 2); GX51_03233 (Pre-mRNA-splicing factor 38A); LSM8 (U6 snRNA-associated Sm-like protein LSm8); GX51_01348 (WW domain-containing protein); GX51_02884 (U2 small nuclear ribonucleoprotein A); GX51_02921 (Small nuclear ribonucleoprotein B and B); GX51_02211 (Uncharacterized protein); GX51_02212 (Small nuclear ribonucleoprotein Sm D3); GX51_02079 (Small nuclear ribonucleoprotein F); GX51_02080 (Uncharacterized protein); GX51_01917 (U4/U6.U5 tri-snRNP component SNU23); GX51_01975 (Ubiquitin-like protein 5); GX51_00009 (Pre-mRNA-splicing ATP-dependent RNA helicase PRP28); GX51_01628 (RRM domain-containing protein); GX51_01440 (Peptidyl-prolyl cis-trans isomerase); GX51_01273 (U1 small nuclear ribonucleoprotein C); GX51_01174 (Splicing factor subunit); GX51_00762 (Splicing factor 3B subunit 1); GX51_00703 (Pre-mRNA-processing-splicing factor 8); GX51_00638 (Splicing factor 3A subunit 1); GX51_00343 (U5 small nuclear ribonucleoprotein component) -> Spliceosomal snRNP complex, and SLBP independent Processing of Histone Pre-mRNAs
GX51_07769 (Spliceosomal protein DIB1); GX51_07472 (Small nuclear ribonucleoprotein E); GX51_08163 (Splicing factor 3A subunit 3); GX51_08084 (U6 snRNA-associated Sm-like protein LSm2); GX51_06609 (Prp8 binding protein); GX51_07937 (U4/U6 small nuclear ribonucleoprotein PRP3); GX51_07932 (Pre-mRNA-processing ATP-dependent RNA helicase PRP5); GX51_07527 (Pre-mRNA-splicing helicase BRR2); GX51_07370 (U6 snRNA-associated Sm-like protein LSm7); GX51_05713 (Splicing factor 3B subunit 2); GX51_06963 (Uncharacterized protein); GX51_06742 (Splicing factor 3B subunit 4); GX51_05024 (U4/U6.U5 tri-snRNP-associated protein 1); GX51_06390 (Uncharacterized protein); LSM4 (U6 snRNA-associated Sm-like protein LSm4); GX51_05874 (Uncharacterized protein); GX51_05829 (U4/U6 small nuclear ribonucleoprotein PRP4); GX51_04115 (Small nuclear ribonucleoprotein G); LSM5 (U6 snRNA-associated Sm-like protein LSm5); GX51_03969 (U1 small nuclear ribonucleoprotein 70kDa); GX51_05576 (Pre-mRNA-processing factor 6); GX51_05590 (Pre-mRNA branch site protein p14); GX51_05454 (Small nuclear ribonucleoprotein D1); GX51_05323 (U6 snRNA-associated Sm-like protein LSm6); GX51_05075 (Splicing factor 3A subunit 2); GX51_04648 (PHD finger-like domain-containing protein 5A); GX51_04606 (U4/U6 small nuclear ribonucleoprotein PRP31); GX51_03406 (Small nuclear ribonucleoprotein Sm D2); LSM3 (U6 snRNA-associated Sm-like protein LSm3); GX51_03374 (Pre-mRNA-splicing factor rse1); GX51_01703 (U4/U6.U5 tri-snRNP-associated protein 2); LSM8 (U6 snRNA-associated Sm-like protein LSm8); GX51_02884 (U2 small nuclear ribonucleoprotein A); GX51_02921 (Small nuclear ribonucleoprotein B and B); GX51_02211 (Uncharacterized protein); GX51_02212 (Small nuclear ribonucleoprotein Sm D3); GX51_02079 (Small nuclear ribonucleoprotein F); GX51_02080 (Uncharacterized protein); GX51_00009 (Pre-mRNA-splicing ATP-dependent RNA helicase PRP28); GX51_01628 (RRM domain-containing protein); GX51_01273 (U1 small nuclear ribonucleoprotein C); GX51_01174 (Splicing factor subunit); GX51_00762 (Splicing factor 3B subunit 1); GX51_00703 (Pre-mRNA-processing-splicing factor 8); GX51_00638 (Splicing factor 3A subunit 1); GX51_00343 (U5 small nuclear ribonucleoprotein component) -> Spliceosomal snRNP complex
GX51_07472 (Small nuclear ribonucleoprotein E); GX51_08163 (Splicing factor 3A subunit 3); GX51_07932 (Pre-mRNA-processing ATP-dependent RNA helicase PRP5); GX51_05713 (Splicing factor 3B subunit 2); GX51_06742 (Splicing factor 3B subunit 4); GX51_05874 (Uncharacterized protein); GX51_04115 (Small nuclear ribonucleoprotein G); GX51_03969 (U1 small nuclear ribonucleoprotein 70kDa); GX51_05590 (Pre-mRNA branch site protein p14); GX51_05454 (Small nuclear ribonucleoprotein D1); GX51_05075 (Splicing factor 3A subunit 2); GX51_04648 (PHD finger-like domain-containing protein 5A); GX51_03406 (Small nuclear ribonucleoprotein Sm D2); GX51_03374 (Pre-mRNA-splicing factor rse1); GX51_02884 (U2 small nuclear ribonucleoprotein A); GX51_02921 (Small nuclear ribonucleoprotein B and B); GX51_02212 (Small nuclear ribonucleoprotein Sm D3); GX51_02079 (Small nuclear ribonucleoprotein F); GX51_01628 (RRM domain-containing protein); GX51_01273 (U1 small nuclear ribonucleoprotein C); GX51_01174 (Splicing factor subunit); GX51_00762 (Splicing factor 3B subunit 1); GX51_00638 (Splicing factor 3A subunit 1) -> U2 snRNP, and U1 snRNA binding
GX51_07472 (Small nuclear ribonucleoprotein E); GX51_04115 (Small nuclear ribonucleoprotein G); GX51_03969 (U1 small nuclear ribonucleoprotein 70kDa); GX51_05454 (Small nuclear ribonucleoprotein D1); GX51_03406 (Small nuclear ribonucleoprotein Sm D2); GX51_02884 (U2 small nuclear ribonucleoprotein A); GX51_02921 (Small nuclear ribonucleoprotein B and B); GX51_02212 (Small nuclear ribonucleoprotein Sm D3); GX51_02079 (Small nuclear ribonucleoprotein F); GX51_01628 (RRM domain-containing protein); GX51_01273 (U1 small nuclear ribonucleoprotein C) -> U1 snRNP, and U2 snRNA binding
GX51_07472 (Small nuclear ribonucleoprotein E); GX51_04115 (Small nuclear ribonucleoprotein G); GX51_05454 (Small nuclear ribonucleoprotein D1); GX51_03406 (Small nuclear ribonucleoprotein Sm D2); GX51_02212 (Small nuclear ribonucleoprotein Sm D3); GX51_02079 (Small nuclear ribonucleoprotein F) -> U4 snRNP, and Like-Sm (LSM) domain containing protein, LSm4/SmD1/SmD3
GX51_08163 (Splicing factor 3A subunit 3); GX51_07932 (Pre-mRNA-processing ATP-dependent RNA helicase PRP5); GX51_05713 (Splicing factor 3B subunit 2); GX51_06742 (Splicing factor 3B subunit 4); GX51_05590 (Pre-mRNA branch site protein p14); GX51_05075 (Splicing factor 3A subunit 2); GX51_04648 (PHD finger-like domain-containing protein 5A); GX51_03374 (Pre-mRNA-splicing factor rse1); GX51_01174 (Splicing factor subunit); GX51_00762 (Splicing factor 3B subunit 1); GX51_00638 (Splicing factor 3A subunit 1) -> U2 snRNP
GX51_05590 (Pre-mRNA branch site protein p14); GX51_04648 (PHD finger-like domain-containing protein 5A); GX51_03374 (Pre-mRNA-splicing factor rse1); GX51_01174 (Splicing factor subunit); GX51_00762 (Splicing factor 3B subunit 1) -> U2 snRNP
GX51_07769 (Spliceosomal protein DIB1); GX51_08084 (U6 snRNA-associated Sm-like protein LSm2); GX51_06609 (Prp8 binding protein); GX51_07937 (U4/U6 small nuclear ribonucleoprotein PRP3); GX51_07527 (Pre-mRNA-splicing helicase BRR2); GX51_07370 (U6 snRNA-associated Sm-like protein LSm7); GX51_06963 (Uncharacterized protein); GX51_05024 (U4/U6.U5 tri-snRNP-associated protein 1); LSM4 (U6 snRNA-associated Sm-like protein LSm4); GX51_05829 (U4/U6 small nuclear ribonucleoprotein PRP4); LSM5 (U6 snRNA-associated Sm-like protein LSm5); GX51_05576 (Pre-mRNA-processing factor 6); GX51_05323 (U6 snRNA-associated Sm-like protein LSm6); GX51_04606 (U4/U6 small nuclear ribonucleoprotein PRP31); LSM3 (U6 snRNA-associated Sm-like protein LSm3); GX51_01703 (U4/U6.U5 tri-snRNP-associated protein 2); LSM8 (U6 snRNA-associated Sm-like protein LSm8); GX51_02211 (Uncharacterized protein); GX51_00009 (Pre-mRNA-splicing ATP-dependent RNA helicase PRP28); GX51_00703 (Pre-mRNA-processing-splicing factor 8); GX51_00343 (U5 small nuclear ribonucleoprotein component) -> U4/U6 x U5 tri-snRNP complex, and Ubiquitin Carboxyl-terminal Hydrolase-like zinc finger
GX51_07769 (Spliceosomal protein DIB1); GX51_06609 (Prp8 binding protein); GX51_07937 (U4/U6 small nuclear ribonucleoprotein PRP3); GX51_07527 (Pre-mRNA-splicing helicase BRR2); GX51_05024 (U4/U6.U5 tri-snRNP-associated protein 1); GX51_05829 (U4/U6 small nuclear ribonucleoprotein PRP4); GX51_05576 (Pre-mRNA-processing factor 6); GX51_04606 (U4/U6 small nuclear ribonucleoprotein PRP31); GX51_00009 (Pre-mRNA-splicing ATP-dependent RNA helicase PRP28); GX51_00703 (Pre-mRNA-processing-splicing factor 8); GX51_00343 (U5 small nuclear ribonucleoprotein component) -> U4/U6 x U5 tri-snRNP complex
GX51_07769 (Spliceosomal protein DIB1); GX51_06609 (Prp8 binding protein); GX51_07527 (Pre-mRNA-splicing helicase BRR2); GX51_05576 (Pre-mRNA-processing factor 6); GX51_00703 (Pre-mRNA-processing-splicing factor 8); GX51_00343 (U5 small nuclear ribonucleoprotein component) -> Mixed, incl. U5 snRNA binding, and Pre-mRNA-splicing factor Syf1-like
GX51_05625 (Uncharacterized protein); GX51_06700 (E3 ubiquitin-protein ligase HUWE1); GX51_06848 (E3 ubiquitin-protein ligase); GX51_01562 (Ubiquitin conjugation factor E4 B); GX51_01342 (E3 ubiquitin-protein ligase TRIP12) -> HECT domain, and Zinc finger, UBR-type
GX51_08084 (U6 snRNA-associated Sm-like protein LSm2); GX51_07370 (U6 snRNA-associated Sm-like protein LSm7); LSM4 (U6 snRNA-associated Sm-like protein LSm4); LSM5 (U6 snRNA-associated Sm-like protein LSm5); GX51_05323 (U6 snRNA-associated Sm-like protein LSm6); LSM3 (U6 snRNA-associated Sm-like protein LSm3); LSM8 (U6 snRNA-associated Sm-like protein LSm8) -> U6 snRNP
GX51_03398 (Microfibrillar-associated protein 1); GX51_03233 (Pre-mRNA-splicing factor 38A); GX51_01348 (WW domain-containing protein); GX51_01917 (U4/U6.U5 tri-snRNP component SNU23); GX51_01975 (Ubiquitin-like protein 5) -> Mixed, incl. FF domain, and Zinc finger, double-stranded RNA binding
GX51_07245 (Pre-mRNA-splicing factor CWC26); GX51_07154 (Pre-mRNA-processing factor 17); GX51_08187 (Pre-mRNA-splicing factor SPF27); GX51_06914 (Pre-mRNA-splicing factor cwc22); GX51_06931 (RING finger protein 113A); GX51_05440 (Pre-mRNA-processing protein 45); GX51_06670 (26S proteasome regulatory subunit T2); GX51_06319 (Tuftelin-interacting protein 11); GX51_06343 (Uncharacterized protein); GX51_06078 (Bud site selection protein 31); GX51_06000 (Pre-mRNA-splicing factor prp46); GX51_05943 (G patch domain-containing protein 1); GX51_05876 (Pre-mRNA-splicing factor syf1); GX51_04239 (Pre-mRNA-splicing factor 18); GX51_04038 (Peptidyl-prolyl cis-trans isomerase); GX51_05399 (Pre-mRNA-splicing factor ATP-dependent RNA helicase DHX16); GX51_05189 (ATP-dependent RNA helicase DHX8/PRP22); GX51_05205 (Pre-mRNA-splicing factor cef1); GX51_04681 (Pre-mRNA-splicing factor); GX51_04607 (Pre-mRNA-splicing factor CLF1); GX51_04516 (Pre-mRNA-splicing factor RBM22/SLT11); GX51_04455 (Peptidyl-prolyl cis-trans isomerase); GX51_03981 (Peptidyl-prolyl cis-trans isomerase-like 2); GX51_02572 (ATP-dependent RNA helicase DDX35); GX51_04023 (Peptidyl-prolyl cis-trans isomerase sdccag10); GX51_03966 (Pre-mRNA-processing factor 19); GX51_03653 (Pre-mRNA-splicing factor syf2); GX51_03705 (Smad nuclear-interacting protein 1); GX51_03383 (Cwf21 domain-containing protein); GX51_03105 (Peptidylprolyl isomerase); GX51_03002 (Peptidylprolyl isomerase domain and WD repeat-containing protein 1); GX51_02473 (Beta-catenin-like protein 1); GX51_02561 (Coiled-coil domain-containing protein 12); GX51_02445 (Peptidyl-prolyl cis-trans isomerase); GX51_01347 (Uncharacterized protein); GX51_01203 (Uncharacterized protein); GX51_01107 (Pre-mRNA-splicing factor cwc2); GX51_01032 (Pre-mRNA-splicing factor cwc15); GX51_00742 (Pre-mRNA-splicing factor ATP-dependent RNA helicase PRP16); GX51_00689 (Cir_N domain-containing protein); GX51_00522 (Uncharacterized protein); GX51_00592 (Pre-mRNA-splicing factor slu7); GX51_00367 (Pre-mRNA-splicing factor ATP-dependent RNA helicase PRP43); GX51_00248 (RNA-binding domain-containing protein, X-linked 2) -> Spliceosomal complex
GX51_07245 (Pre-mRNA-splicing factor CWC26); GX51_07154 (Pre-mRNA-processing factor 17); GX51_08187 (Pre-mRNA-splicing factor SPF27); GX51_06914 (Pre-mRNA-splicing factor cwc22); GX51_06931 (RING finger protein 113A); GX51_05440 (Pre-mRNA-processing protein 45); GX51_06319 (Tuftelin-interacting protein 11); GX51_06343 (Uncharacterized protein); GX51_06078 (Bud site selection protein 31); GX51_06000 (Pre-mRNA-splicing factor prp46); GX51_05876 (Pre-mRNA-splicing factor syf1); GX51_04239 (Pre-mRNA-splicing factor 18); GX51_05399 (Pre-mRNA-splicing factor ATP-dependent RNA helicase DHX16); GX51_05189 (ATP-dependent RNA helicase DHX8/PRP22); GX51_05205 (Pre-mRNA-splicing factor cef1); GX51_04607 (Pre-mRNA-splicing factor CLF1); GX51_04516 (Pre-mRNA-splicing factor RBM22/SLT11); GX51_04455 (Peptidyl-prolyl cis-trans isomerase); GX51_02572 (ATP-dependent RNA helicase DDX35); GX51_04023 (Peptidyl-prolyl cis-trans isomerase sdccag10); GX51_03653 (Pre-mRNA-splicing factor syf2); GX51_03705 (Smad nuclear-interacting protein 1); GX51_03383 (Cwf21 domain-containing protein); GX51_02473 (Beta-catenin-like protein 1); GX51_01203 (Uncharacterized protein); GX51_01107 (Pre-mRNA-splicing factor cwc2); GX51_01032 (Pre-mRNA-splicing factor cwc15); GX51_00742 (Pre-mRNA-splicing factor ATP-dependent RNA helicase PRP16); GX51_00689 (Cir_N domain-containing protein); GX51_00522 (Uncharacterized protein); GX51_00592 (Pre-mRNA-splicing factor slu7); GX51_00367 (Pre-mRNA-splicing factor ATP-dependent RNA helicase PRP43); GX51_00248 (RNA-binding domain-containing protein, X-linked 2) -> Spliceosomal complex
GX51_07154 (Pre-mRNA-processing factor 17); GX51_08187 (Pre-mRNA-splicing factor SPF27); GX51_06914 (Pre-mRNA-splicing factor cwc22); GX51_05440 (Pre-mRNA-processing protein 45); GX51_06319 (Tuftelin-interacting protein 11); GX51_06343 (Uncharacterized protein); GX51_06078 (Bud site selection protein 31); GX51_06000 (Pre-mRNA-splicing factor prp46); GX51_05876 (Pre-mRNA-splicing factor syf1); GX51_04239 (Pre-mRNA-splicing factor 18); GX51_05189 (ATP-dependent RNA helicase DHX8/PRP22); GX51_05205 (Pre-mRNA-splicing factor cef1); GX51_04607 (Pre-mRNA-splicing factor CLF1); GX51_04516 (Pre-mRNA-splicing factor RBM22/SLT11); GX51_04455 (Peptidyl-prolyl cis-trans isomerase); GX51_02572 (ATP-dependent RNA helicase DDX35); GX51_03653 (Pre-mRNA-splicing factor syf2); GX51_03383 (Cwf21 domain-containing protein); GX51_02473 (Beta-catenin-like protein 1); GX51_01107 (Pre-mRNA-splicing factor cwc2); GX51_01032 (Pre-mRNA-splicing factor cwc15); GX51_00742 (Pre-mRNA-splicing factor ATP-dependent RNA helicase PRP16); GX51_00689 (Cir_N domain-containing protein); GX51_00522 (Uncharacterized protein); GX51_00592 (Pre-mRNA-splicing factor slu7); GX51_00367 (Pre-mRNA-splicing factor ATP-dependent RNA helicase PRP43) -> Mixed, incl. Prp19 complex, and Generation of catalytic spliceosome for second transesterification step
GX51_07154 (Pre-mRNA-processing factor 17); GX51_06914 (Pre-mRNA-splicing factor cwc22); GX51_05440 (Pre-mRNA-processing protein 45); GX51_06319 (Tuftelin-interacting protein 11); GX51_06078 (Bud site selection protein 31); GX51_05876 (Pre-mRNA-splicing factor syf1); GX51_04239 (Pre-mRNA-splicing factor 18); GX51_05189 (ATP-dependent RNA helicase DHX8/PRP22); GX51_04607 (Pre-mRNA-splicing factor CLF1); GX51_04516 (Pre-mRNA-splicing factor RBM22/SLT11); GX51_02572 (ATP-dependent RNA helicase DDX35); GX51_03653 (Pre-mRNA-splicing factor syf2); GX51_03383 (Cwf21 domain-containing protein); GX51_01107 (Pre-mRNA-splicing factor cwc2); GX51_00742 (Pre-mRNA-splicing factor ATP-dependent RNA helicase PRP16); GX51_00689 (Cir_N domain-containing protein); GX51_00522 (Uncharacterized protein); GX51_00592 (Pre-mRNA-splicing factor slu7); GX51_00367 (Pre-mRNA-splicing factor ATP-dependent RNA helicase PRP43) -> Mixed, incl. U2-type catalytic step 2 spliceosome, and DEAD-box helicase, OB fold
GX51_07154 (Pre-mRNA-processing factor 17); GX51_06914 (Pre-mRNA-splicing factor cwc22); GX51_05440 (Pre-mRNA-processing protein 45); GX51_06078 (Bud site selection protein 31); GX51_05876 (Pre-mRNA-splicing factor syf1); GX51_04607 (Pre-mRNA-splicing factor CLF1); GX51_04516 (Pre-mRNA-splicing factor RBM22/SLT11); GX51_03653 (Pre-mRNA-splicing factor syf2); GX51_03383 (Cwf21 domain-containing protein); GX51_01107 (Pre-mRNA-splicing factor cwc2); GX51_00742 (Pre-mRNA-splicing factor ATP-dependent RNA helicase PRP16); GX51_00689 (Cir_N domain-containing protein); GX51_00522 (Uncharacterized protein) -> Mixed, incl. U2-type catalytic step 2 spliceosome, and mRNA branch site recognition
GX51_05440 (Pre-mRNA-processing protein 45); GX51_06078 (Bud site selection protein 31); GX51_05876 (Pre-mRNA-splicing factor syf1); GX51_04607 (Pre-mRNA-splicing factor CLF1); GX51_04516 (Pre-mRNA-splicing factor RBM22/SLT11); GX51_03653 (Pre-mRNA-splicing factor syf2) -> Prp19 complex, and Transcriptional activity of SMAD2/SMAD3:SMAD4 heterotrimer
GX51_07154 (Pre-mRNA-processing factor 17); GX51_06914 (Pre-mRNA-splicing factor cwc22); GX51_00742 (Pre-mRNA-splicing factor ATP-dependent RNA helicase PRP16); GX51_00689 (Cir_N domain-containing protein); GX51_00522 (Uncharacterized protein) -> Generation of catalytic spliceosome for second transesterification step, and Initiation factor eIF-4 gamma, MA3
GX51_08187 (Pre-mRNA-splicing factor SPF27); GX51_06000 (Pre-mRNA-splicing factor prp46); GX51_05205 (Pre-mRNA-splicing factor cef1); GX51_02473 (Beta-catenin-like protein 1); GX51_01032 (Pre-mRNA-splicing factor cwc15) -> Prp19 complex, and Myb domain
GX51_07245 (Pre-mRNA-splicing factor CWC26); GX51_06931 (RING finger protein 113A); GX51_05399 (Pre-mRNA-splicing factor ATP-dependent RNA helicase DHX16); GX51_04023 (Peptidyl-prolyl cis-trans isomerase sdccag10); GX51_03705 (Smad nuclear-interacting protein 1); GX51_00248 (RNA-binding domain-containing protein, X-linked 2) -> Mixed, incl. RES complex, and snoRNA splicing
GX51_06670 (26S proteasome regulatory subunit T2); GX51_05943 (G patch domain-containing protein 1); GX51_04038 (Peptidyl-prolyl cis-trans isomerase); GX51_03981 (Peptidyl-prolyl cis-trans isomerase-like 2); GX51_03002 (Peptidylprolyl isomerase domain and WD repeat-containing protein 1); GX51_02561 (Coiled-coil domain-containing protein 12); GX51_02445 (Peptidyl-prolyl cis-trans isomerase) -> Mixed, incl. Cyclophilin-type peptidyl-prolyl cis-trans isomerase, cyclophilin A-like, and Cul4-RING E3 ubiquitin ligase complex
